Path2Models BMID000000140799: Ubiquinone and other terpenoid-quinone biosynthesis
Organism: Arabidopsis thaliana
35 reactions and 40 genes.
The model assigns no subsystems; reactions are grouped by the KEGG pathway of their KEGG reaction, so a group may be only a fragment of its pathway. Arrows are two-way because the pipeline did not curate directions.

reaction | equation | compartment | EC | gene rule | PMID
4-(2-carboxyphenyl)-4-oxobutanoyl-CoA dehydratase (cyclizing) | H2O + 1,4-dihydroxy-2-naphthoyl-CoA(4-) <-> H(+) + 4-(2'-carboxyphenyl)-4-oxobutyryl-CoA | intracellular | 4.1.3.36 | ECHID [AT1G60550] | -
O-Succinylbenzoate:CoA ligase (AMP-forming) | diphosphate(3-) + AMP + 4-(2'-carboxyphenyl)-4-oxobutyryl-CoA <-> CoA + 2-succinatobenzoate + ATP | intracellular | 6.2.1.26 | AAE14 [AT1G30520] | -
(1R,6R)-6-hydroxy-2-succinylcyclohexa-2,4-diene-1-carboxylate hydrolyase (2-succinylbenzoate-forming) | 2-succinatobenzoate + H2O <-> (1R,6R)-2-(3-carboxylatopropanoyl)-6-hydroxycyclohexa-2,4-diene-1-carboxylate | intracellular | 4.2.1.113 | PHYLLO [AT1G68890] | -
2-succinyl-6-hydroxy-2,4-cyclohexadiene-1-carboxylate synthase | (1R,6R)-2-(3-carboxylatopropanoyl)-6-hydroxycyclohexa-2,4-diene-1-carboxylate + pyruvate <-> 2-succinyl-5-enolpyruvyl-6-hydroxy-3-cyclohexene-1-carboxylate | intracellular | 4.2.99.20 | PHYLLO [AT1G68890] | -
2-succinyl-5-enolpyruvyl-6-hydroxy-3-cyclohexene-1-carboxylate synthase | H(+) + 2-oxoglutarate + isochorismate(2-) <-> CO(2) + 2-succinyl-5-enolpyruvyl-6-hydroxy-3-cyclohexene-1-carboxylate | intracellular | 2.2.1.9 | PHYLLO [AT1G68890] | -
4-Hydroxyphenylpyruvate:oxygen oxidoreductase (hydroxylating,decarboxylating) | CO(2) + homogentisate <-> 3-(4-hydroxyphenyl)pyruvate + dioxygen | intracellular | 1.13.11.27 | PDS1 [AT1G06570] | -
L-tyrosine:2-oxoglutarate aminotransferase | 2-oxoglutarate + L-tyrosine zwitterion <-> 3-(4-hydroxyphenyl)pyruvate + L-glutamate | intracellular | 2.6.1.1, 2.6.1.5, 2.6.1.57, 2.6.1.9 | TAT3 [AT2G24850] or AT4G23590 or CORI3 [AT4G23600] or AT4G28410 or AT4G28420 or AT5G36160 or TAT7 [AT5G53970] or ASP4 [AT1G62800] or AAT [AT2G22250] or ASP1 [AT2G30970] or ASP5 [AT4G31990] or ASP3 [AT5G11520] or ASP2 [AT5G19550] or HISN6B [AT1G71920] or HPA1 [AT5G10330] | -
R08773 | H2O + 2-Polyprenyl-6-methoxy-1,4-benzoquinone <-> dioxygen + 2-Polyprenyl-6-methoxyphenol | intracellular | 1.14.13.- | AT3G24200 | -
R04982 | H2O + 2-hexaprenyl-6-methoxy-1,4-benzoquinone <-> dioxygen + 2-hexaprenyl-6-methoxyphenol | intracellular | 1.14.13.- | AT3G24200 | -
trans-cinnamate,NADPH:oxygen oxidoreductase (4-hydroxylating) | H2O + NADP(+) + trans-4-coumarate <-> H(+) + dioxygen + (2E)-3-phenylprop-2-enoate + NADPH | intracellular | 1.14.13.11 | C4H [AT2G30490] | -
all-trans-polyprenyl diphosphate:1,4-dihydroxy-2-naphthoate polyprenyltransferase | 1,4-dihydroxy-2-naphthoate + all-trans-Octaprenyl diphosphate <-> diphosphate(3-) + CO(2) + 2-Demethylmenaquinone | intracellular | 2.5.1.74 | ABC4 [AT1G60600] | -
S-adenosyl-L-methione:demethylmenaquinone methyltransferase | H(+) + S-adenosyl-L-homocysteine + Menaquinone <-> S-adenosyl-L-methionine + 2-Demethylmenaquinone | intracellular | 2.1.1.163 | MENG [AT1G23360] | -
S-adenosyl-L-methionine:3-Polyprenyl-4,5-dihydroxylate 5-O-methyltransferase | S-adenosyl-L-homocysteine + 3-Polyprenyl-4-hydroxy-5-methoxybenzoate <-> S-adenosyl-L-methionine + 3-Polyprenyl-4,5-dihydroxybenzoate | intracellular | 2.1.1.114 | COQ3 [AT2G30920] | -
S-adenosyl-L-methionine:3-hexaprenyl-4,5-dihydroxylate O-methyltransferase | H(+) + S-adenosyl-L-homocysteine + 3-all-trans-hexaprenyl-4-hydroxy-5-methoxybenzoate <-> S-adenosyl-L-methionine + 3-all-trans-hexaprenyl-4,5-dihydroxybenzoate | intracellular | 2.1.1.114 | COQ3 [AT2G30920] | -
R07501 | H(+) + S-adenosyl-L-homocysteine + 2,3-dimethyl-6-phytyl-1,4-benzoquinol <-> S-adenosyl-L-methionine + 2-methyl-6-phytyl-1,4-benzoquinol | intracellular | 2.1.1.- | APG1 [AT3G63410] | -
R07503 | delta-tocopherol <-> 2-methyl-6-phytyl-1,4-benzoquinol | intracellular | - | VTE1 [AT4G32770] | -
phytyl-diphosphate:homogentisate phytyltransferase (decarboxylating) | H(+) + homogentisate + Phytyl diphosphate <-> H(+) + diphosphate(3-) + CO(2) + 2-methyl-6-phytyl-1,4-benzoquinol | intracellular | 2.5.1.- | HPT1 [AT2G18950] | -
R06858 | 1,4-dihydroxy-2-naphthoate + Phytyl diphosphate <-> diphosphate(3-) + CO(2) + demethylphylloquinone | intracellular | 2.5.1.- | ABC4 [AT1G60600] | -
R06859 | H(+) + Phylloquinone + S-adenosyl-L-homocysteine <-> S-adenosyl-L-methionine + demethylphylloquinone | intracellular | 2.1.1.163 | MENG [AT1G23360] | -
R08783 | plastoquinone-9 + S-adenosyl-L-homocysteine <-> S-adenosyl-L-methionine + 2-methyl-6-solanyl-1,4-benzoquinol | intracellular | 2.1.1.- | APG1 [AT3G63410] | -
all-trans-nonaprenyl-diphosphate:homogentisate nonaprenyltransferase (decarboxylating) | H(+) + homogentisate + Solanesyl diphosphate <-> H(+) + diphosphate(3-) + CO(2) + 2-methyl-6-solanyl-1,4-benzoquinol | intracellular | 2.5.1.- | HST [AT3G11945] or AT3G11950 | -
Polyisopentenylpyrolinate:4-hydroxybenzoate nonaprenyltransferase | H(+) + diphosphate(3-) + 4-Hydroxy-3-polyprenylbenzoate <-> 4-hydroxybenzoate + all-trans-Polyprenyl diphosphate | intracellular | 2.5.1.-, 2.5.1.39 | PPT1 [AT4G23660] | -
R05616 | all-trans-Hexaprenyl diphosphate + 4-hydroxybenzoate <-> diphosphate(3-) + 3-hexaprenyl-4-hydroxybenzoate | intracellular | 2.5.1.-, 2.5.1.39 | PPT1 [AT4G23660] | -
solanesyl-diphosphate:4-hydroxybenzoate nonaprenyltransferase | H(+) + diphosphate(3-) + nonaprenyl-4-hydroxybenzoate <-> 4-hydroxybenzoate + Solanesyl diphosphate | intracellular | 2.5.1.39 | PPT1 [AT4G23660] | -
4-Coumarate:CoA ligase (AMP-forming) | diphosphate(3-) + AMP + 4-coumaroyl-CoA <-> CoA + ATP + trans-4-coumarate | intracellular | 6.2.1.12 | 4CL1 [AT1G51680] or ACOS5 [AT1G62940] or 4CL3 [AT1G65060] or 4CL5 [AT3G21230] or 4CL2 [AT3G21240] or AT4G05160 | -
S-adenosyl-L-methionine:delta-tocopherol 5-O-methyltransferase | H(+) + S-adenosyl-L-homocysteine + beta-tocopherol <-> S-adenosyl-L-methionine + delta-tocopherol | intracellular | 2.1.1.95 | G-TMT [AT1G64970] | -
S-adenosyl-L-methionine:gamma-tocopherol 5-O-methyltransferase | H(+) + S-adenosyl-L-homocysteine + (+)-alpha-tocopherol <-> S-adenosyl-L-methionine + gamma-tocopherol | intracellular | 2.1.1.95 | G-TMT [AT1G64970] | -
R08774 | S-adenosyl-L-homocysteine + 2-Polyprenyl-3-methyl-6-methoxy-1,4-benzoquinone <-> S-adenosyl-L-methionine + 2-Polyprenyl-6-methoxy-1,4-benzoquinone | intracellular | 2.1.1.201 | AT5G57300 or MENG [AT1G23360] | -
R04983 | H(+) + S-adenosyl-L-homocysteine + 2-Hexaprenyl-3-methyl-6-methoxy-1,4-benzoquinone <-> S-adenosyl-L-methionine + 2-hexaprenyl-6-methoxy-1,4-benzoquinone | intracellular | 2.1.1.201 | AT5G57300 | -
R08781 | S-adenosyl-L-homocysteine + Ubiquinone <-> S-adenosyl-L-methionine + 2-Polyprenyl-3-methyl-5-hydroxy-6-methoxy-1,4-benzoquinone | intracellular | 2.1.1.114, 2.1.1.64 | COQ3 [AT2G30920] | -
S-adenosyl-L-methionine:2-hexaprenyl-3-methyl-5-hydroxy-6-methoxy-1,4-benzoquinone 3-O-methyltransferase | Ubiquinone-6 + S-adenosyl-L-homocysteine <-> S-adenosyl-L-methionine + 2-Hexaprenyl-3-methyl-5-hydroxy-6-methoxy-1,4-benzoquinone | intracellular | 2.1.1.114 | COQ3 [AT2G30920] | -
S-adenosyl-L-methionine:2-nonaprenyl-3-methyl-5-hydroxy-6-methoxy-1,4-benzoquinone 3-O-methyltransferase | H(+) + S-adenosyl-L-homocysteine + Ubiquinone-9 <-> S-adenosyl-L-methionine + 3-demethylubiquinone-9 | intracellular | 2.1.1.64 | COQ3 [AT2G30920] | -
methyltransferase | H(+) + S-adenosyl-L-homocysteine + 2-Octaprenyl-3-methyl-6-methoxy-1,4-benzoquinone <-> S-adenosyl-L-methionine + 6-methoxy-2-octaprenyl-1,4-benzoquinone | intracellular | 2.1.1.163, 2.1.1.201 | MENG [AT1G23360] | -
R07502 | gamma-tocopherol <-> 2,3-dimethyl-6-phytyl-1,4-benzoquinol | intracellular | - | VTE1 [AT4G32770] | -
chorismate hydroxymutase | chorismate(2-) <-> isochorismate(2-) | intracellular | 5.4.4.2, 5.4.99.6 | ICS2 [AT1G18870] or PHYLLO [AT1G68890] or EDS16 [AT1G74710] | -

Genes: PHYLLO, ECHID, AAE14, PPT1, COQ3, ICS2, EDS16, PDS1, APG1, TAT3, AT4G23590, CORI3, AT4G28410, AT4G28420, AT5G36160, TAT7, ASP4, AAT, ASP1, ASP5, ASP3, ASP2, HISN6B, HPA1, 4CL1, ACOS5, 4CL3, 4CL5, 4CL2, AT4G05160, MENG, VTE1, ABC4, G-TMT, HPT1, AT3G24200, AT5G57300, HST, AT3G11950, C4H